Fatty acid beta-oxidation in Paraburkholderia eburnea

Class: Lipid metabolism. Proteins placed by automatic annotation (unreviewed entries).

Member: 3-hydroxyacyl-CoA dehydrogenase (EC 1.1.1.35). Genes: B0G62_13517 (A0A2S4LSF1), B0G62_10361 (A0A2S4MFT7), B0G62_102249 (A0A2S4MJ02)
  a (3S)-3-hydroxyacyl-CoA + NAD(+) = a 3-oxoacyl-CoA + NADH + H(+) [RHEA:22432]
Other members. Genes: B0G62_12456 (A0A2S4LVH5)
